A pathway in Sus scrofa.

Interactions (the order is not curated; it follows the arrows of the diagram):
1. Intestines leads to Folic acid (dashed line)
2. Folic acid -- Folic acid (catalysed by SLC46A1; linked disease: Heriditary folate malabsorption)
3. Folic acid is converted to DHF (catalysed by DHFR; linked disease: DHFR deficiency; PMID 30587505)
4. DHF is converted to THF (catalysed by DHFR; PMID 30587505)
5. THF is converted to qDHF (catalysed by QDPR; linked disease: QDPRD; PMID 30587505)
6. THF + serine is converted to 5,10-Methylene-THF + glycine (catalysed by SHMT2, MTHFD1, SHMT1; linked disease: NEDCASB; Rhea 15483; PMID 30587505)
7. THF + N-formimidoyl-L-glutamate is converted to 5-formimino-THF + L-glutamic acid (catalysed by FTCD; linked disease: FIGLU-uria; Rhea 15099)
8. qDHF is converted to 7.8-dihydropterin + iminium ion (PMID 30587505)
9. 7.8-dihydropterin is converted to p-amino-benzoyl-polyglutamate + formaldehyde (PMID 30587505)
10. 5,10-Methylene-THF + dUMP is converted to DHF + dTMP (catalysed by TYMS; Rhea 12105)
11. 5,10-Methylene-THF is converted to 5-Methyl-THF (catalysed by MTHFR; linked disease: MTHFR deficiency)
12. 5-Methyl-THF + Homocysteine + Vitamin B12 is converted to THF + Methionine (catalysed by MTR)
13. 5-Methyl-THF -- 5-Methyl-THF (catalysed by SLC19A1; linked disease: Reduced folate carrier deficiency; Rhea 60461)
14. 5-Methyl-THF -- 5-Methyl-THF (catalysed by FOLR1 (FOLR3); linked disease: Folate receptor alpha deficiency)
15. 5-formimino-THF is converted to 5,10-Methenyl-THF + NH₄⁺ (catalysed by FTCD; linked disease: FIGLU-uria; Rhea 22737)
16. 5,10-Methenyl-THF <=> 10-Formyl-THF (catalysed by (MTHFD1, MTHFCH, MTHFD2, MTHFD2L); Rhea 23703)
17. 5,10-Methenyl-THF + GAR is converted to THF + Formyl-GAR (catalysed by GART)
18. 5,10-Methenyl-THF is converted to 5-Formyl-THF (catalysed by SHMT1; Rhea 10490; PMID 30587505)
19. 5,10-Methenyl-THF <=> 5,10-Methylene-THF (catalysed by MTHFD1; linked disease: MTHFD1 deficiency)
20. 10-Formyl-THF is converted to THF + CO₂ (catalysed by ALDH1L1, ALDH1L2; linked disease: FTHFDH; Rhea 10181)
21. 10-Formyl-THF + AICAR is converted to THF + FAICAR (catalysed by ATIC; linked disease: ATIC Deficiency)
22. 10-Formyl-THF <=> 5-Formyl-THF (catalysed by FTHFI)
23. THF -- THF
24. 5-Formyl-THF is converted to 5,10-Methenyl-THF (catalysed by MTHFS; linked disease: MTHFS deficiency; Rhea 10489; PMID 30587505)
25. FAICAR leads to [Purine metabolism]
26. dTMP leads to [Pyrimidine metabolism]
27. Formyl-GAR leads to AICAR (dashed line)
28. MTHFD1 leads to MTHFD1 deficiency
29. Methionine is converted to SAM
30. SAM is converted to SAH + ([DNA methylation], [Protein methylation])
31. SAH is converted to Homocysteine

Genes and proteins (19): MTHFD1, QDPR, SHMT1, GART, MTHFS, SLC46A1, FOLR3, ATIC, TYMS, ALDH1L1, MTR, SHMT2, FTCD, DHFR, MTHFR, SLC19A1, ALDH1L2, MTHFD2, MTHFD2L

Metabolites: SAM (CHEBI:67040), serine (CHEBI:17115), THF (CHEBI:20506), 5-Methyl-THF (CHEBI:15641), NH₄⁺ (CHEBI:28938), L-glutamic acid (CHEBI:16015), SAH (CHEBI:16680), CO₂ (CHEBI:16526), glycine (CHEBI:15428), N-formimidoyl-L-glutamate (CHEBI:58928), Homocysteine (CHEBI:17230), DHF (CHEBI:15633), Methionine (CHEBI:16643), Folic acid (CHEBI:27470), 5,10-Methylene-THF (CHEBI:1989), Vitamin B12 (CHEBI:30411), 5-formimino-THF (CHEBI:15639), 5,10-Methenyl-THF (CHEBI:15638), GAR (CHEBI:18349), Formyl-GAR (CHEBI:18272), AICAR (CHEBI:2030), FAICAR (CHEBI:18381), 10-Formyl-THF (CHEBI:15637), 5-Formyl-THF (CHEBI:15640), dTMP (CHEBI:17013), dUMP (CHEBI:17622), qDHF (Wikidata Q117085463), p-amino-benzoyl-polyglutamate, 7.8-dihydropterin (CHEBI:64277), iminium ion (CHEBI:35286), formaldehyde (CHEBI:1684)

This is the pathway: Disorders of folate metabolism and transport
Sus scrofa pathway, WikiPathways WP4259
This pathway was inferred from Homo sapiens pathway WP4259.gpml (WP4259_r140805) with a 95.0% conversion rate.
Classified as: vitamin metabolic disorder; hepatocyte; vitamin B12 deficiency; cerebral folate receptor alpha deficiency; disease pathway; methylenetetrahydrofolate reductase deficiency pathway; glutamate formiminotransferase deficiency; megaloblastic anemia; central nervous system neuron; folate metabolic pathway

Folates play an essential role in one-carbon methyl transfer reactions, mediating several biological processes (e.g. DNA synthesis, epigentics by methylation, embryonic central nervous system development, cata-/anabolism of amino acids, and anabolism of thymidines, purines, and neurotransmitters. The biologically active folic acid derivative is 5,6,7,8-tetrahydrofolate (THF). Dietary folate is absorbed in the intestine, and stored in the liver for few months. [rephrased from chapter 10 of Blau et al, ISBN 3642403360 (978-3642403361)]. 

For more detail on MTHFR deficiency, please visit WP4288.

Linked pathways: Pyrimidine metabolism; DNA methylation; Purine metabolism; Protein methylation
Diagram labels: Legend; Disease; Metabolite; Protein; Pathway; Conversion; Stimulation; Liver; Catalysis; spontaneous; Connection to disease; Brain
Notes on components:
- MTHFD1: Found based on EC code for MTHFCH, information in UniProt describes this reaction.
- MTHFCH: MTHFCH: methenyl-THF cyclohydrolase
- N-formimidoyl-L-glutamate: Based on Rhea, the side metabolite is not Histidine
- FOLR1 (FOLR3): AKA Folate receptor alpha
- ATIC: AKA ATIC, PURH
- ALDH1L1: AKA FTHFD, cytosolic
- SHMT2: AKA SHMT2; Rhea and UniProt confirm the '2' addition, whereas the Blau book chapter only mentions SHMT.
- qDHF: AKA quinoid DHF; SMILES: Nc1-n=C2NCC(CNc3ccc(cc3)C(=O)N[C@@H](CCC(O)=O)C(O)=O)N=c2C(=O)N=1
- p-amino-benzoyl-polyglutamate: Reference [PMID:30587505] does not provide info on stereochemistry
- 7.8-dihydropterin: Reference [PMID:30587505] does not provide info on stereochemistry
- SLC19A1: AKA Folate receptor alpha
- ALDH1L2: AKA FTHFD, mitochondrial
- MTHFD2: Found based on EC code for MTHFCH, information in UniProt describes this reaction.
- MTHFD2L: Found based on EC code for MTHFCH, information in UniProt describes this reaction.
Literature for components:
- p-amino-benzoyl-polyglutamate: PMID 30587505
- 7.8-dihydropterin: PMID 30587505
References:
- Fernando Scaglia et al. (2014) Disorders of Folate Metabolism and Transport Physician's Guide to the Diagnosis, Treatment, and Follow-Up of Inherited Metabolic diseases, chapter 10. ISBN 9783642403361
- Yuxiang Zheng et al. (2019) Toward a better understanding of folate metabolism in health and disease J Exp Med .. PMID 30587505